One subsystem of EMBL GEMs Streptomyces albus subsp albus NRRL B 1811, a genome-scale metabolic model of Streptomyces albus subsp albus NRRL B 1811: 4 reactions and 8 genes.
The model file names no subsystems; reactions are grouped by the subsystem or pathway that their identifiers have in BiGG, VMH, KEGG or MetaCyc, so a group may be only a fragment of its pathway.

1. Glutamine synthetase, EC 6.3.1.2
   ATP + L-Glutamate + Ammonium -> ADP + L-Glutamine + H+ + Phosphate  (cytosol)
   Genes: glnA and glnA2 and NR995_RS04165 and WP_031175718.1

2. Glutamate synthase (NADPH), EC 1.4.1.13
   2-Oxoglutarate + L-Glutamine + H+ + NADPH -> 2 L-Glutamate + NADP+  (cytosol)
   Genes: NR995_RS24560 and gltB

3. Glutamate dehydrogenase  NAD, EC 1.4.1.4
   L-Glutamate + H2O + NAD+ -> 2-Oxoglutarate + H+ + NADH + Ammonium  (cytosol)
   Genes: WP_016469289.1

4. Glutamate dehydrogenase (NADP), EC 1.4.1.4
   L-Glutamate + H2O + NADP+ <-> 2-Oxoglutarate + H+ + NADPH + Ammonium  (cytosol)
   Genes: gdhA

Subsystem: Glutamate metabolism